D-alanine biosynthesis in Prosthecobacter fusiformis

Class: Amino-acid biosynthesis. Proteins placed by automatic annotation (unreviewed entries).

Sub-pathway: D-alanine from L-alanine
Step 1 of 1: alanine racemase (EC 5.1.1.1). Genes: EI77_03717 (A0A4R7RMQ3)
  L-alanine = D-alanine [RHEA:20249]
